MapMan bin: Protein homeostasis > ubiquitin-proteasome system > ubiquitin-fold protein conjugation > ubiquitin conjugation (ubiquitylation) > ubiquitin-ligase E3 activities > RING-domain E3 ligase activities > E3 ubiquitin ligase (LOG2/LUL)
Species: Spirodela polyrhiza
Database: MapMan bin assignment (MapMan store resource 545)
Identifier: 19.2.2.1.4.3.10
Parent bin: Protein homeostasis > ubiquitin-proteasome system > ubiquitin-fold protein conjugation > ubiquitin conjugation (ubiquitylation) > ubiquitin-ligase E3 activities > RING-domain E3 ligase activities

Genes assigned to this bin (2):
- spipo6g0039500
- spipo16g0056300
